Organism: Alloalcanivorax dieselolei B5. Proteins placed by automatic annotation (unreviewed entries).

Member: chorismate lyase (EC 4.1.3.40). Genes: pabA (B5T_04350, K0CJL6)
  chorismate = 4-hydroxybenzoate + pyruvate [RHEA:16505]
Member: 4-hydroxybenzoate polyprenyltransferase (EC 2.5.1.39). Genes: ubiA (B5T_04351, K0CLT9)
  all-trans-octaprenyl diphosphate + 4-hydroxybenzoate = 4-hydroxy-3-(all-trans-octaprenyl)benzoate + diphosphate [RHEA:27782]
Member: 2-methoxy-6-polyprenyl-1,4-benzoquinol methylase (EC 2.1.1.201); demethylmenaquinone methyltransferase (EC 2.1.1.163). Genes: ubiE (B5T_00636, K0CBQ9)
  a 2-methoxy-6-(all-trans-polyprenyl)benzene-1,4-diol + S-adenosyl-L-methionine = a 5-methoxy-2-methyl-3-(all-trans-polyprenyl)benzene-1,4-diol + S-adenosyl-L-homocysteine + H(+) [RHEA:28286]
  a 2-demethylmenaquinol + S-adenosyl-L-methionine = a menaquinol + S-adenosyl-L-homocysteine + H(+) [RHEA:42640]
Member: 4-hydroxy-3-polyprenylbenzoate decarboxylase (EC 4.1.1.98). Genes: ubiD (B5T_04047, K0CI88)
  a 4-hydroxy-3-(all-trans-polyprenyl)benzoate + H(+) = a 2-(all-trans-polyprenyl)phenol + CO2 [RHEA:41680]
Member: 3-demethylubiquinol 3-O-methyltransferase (EC 2.1.1.64); 2-polyprenyl-6-hydroxyphenol methylase (EC 2.1.1.222). Genes: ubiG (B5T_02982, K0CG17)
  a 3-demethylubiquinol + S-adenosyl-L-methionine = a ubiquinol + S-adenosyl-L-homocysteine + H(+) [RHEA:44380]
  a 3-(all-trans-polyprenyl)benzene-1,2-diol + S-adenosyl-L-methionine = a 2-methoxy-6-(all-trans-polyprenyl)phenol + S-adenosyl-L-homocysteine + H(+) [RHEA:31411]
Member: 3-demethoxyubiquinol 3-hydroxylase (EC 1.14.99.60). Genes: coq7 (B5T_01004, K0C9Q4)
  a 5-methoxy-2-methyl-3-(all-trans-polyprenyl)benzene-1,4-diol + AH2 + O2 = a 3-demethylubiquinol + A + H2O [RHEA:50908]
Other members. Genes: B5T_00287 (K0C581), B5T_00286 (K0C7P6), ubiJ (B5T_00635, K0C8R8), yhbU (B5T_03052, K0CG79), yhbT (B5T_03057, K0CG81), ubiV (B5T_03053, K0CIF7), ubiK (B5T_04185, K0CJ66)

Pathway: ubiquinone biosynthesis (cofactor biosynthesis) in Alloalcanivorax dieselolei B5.
